Xylene degradation in Streptococcus rubneri
Subsystem of 1234680.3 (emmamglass/ProbioticsAndWomensHealth), a genome-scale metabolic model of Streptococcus rubneri. It holds 3 reactions and 3 genes.
The model file names no subsystems; reactions are grouped by the subsystem or pathway that their identifiers have in BiGG, VMH, KEGG or MetaCyc, so a group may be only a fragment of its pathway.
Gene identifiers with a prefix, such as spn:SP_1017, appear to be sequence matches in KEGG and can belong to other species.

reaction | equation | compartment | EC | gene rule | PMID
rxn03690_c: 2-Hydroxy-5-Methyl-Cis,Cis-Muconate 2-Oxo-5-Methyl-Cis-Muconate Isomerase | 2-Hydroxy-5-methyl-cis,cis-muconate ⇌ 2-Oxo-5-methyl-cis-muconate | cytosol | 5.3.2.- | spn:SP_1017 | -
rxn03607_c: 4-Methylcatechol:oxygen 2,3-oxidoreductase(decyclizing) | 4-Methylcatechol + O2 → 2-Hydroxy-5-methyl-cis,cis-muconic semialdehyde + H+ | cytosol | 1.13.11.2 | esg:EsVE80_04130 or ski:D7D50_06660 | -
rxn02861_c: 3-Methylcatechol:oxygen 2,3-oxidoreductase(decyclizing) | 3-Methylcatechol + O2 → 2-Hydroxy-6-oxo-hept-2,4-dienoate + H+ | cytosol | 1.13.11.2 | esg:EsVE80_04130 or ski:D7D50_06660 | -